Monobactam biosynthesis - Metabacillus rhizosphaerae
KEGG pathway mrl00261
Organism: Metabacillus rhizosphaerae (Prokaryotes > Bacteria > Bacilli > Metabacillus)
Genes are placed on KEGG's reference pathway by orthology. The organism may not use every step.
Class: Metabolism > Biosynthesis of other secondary metabolites

[Reactions]
- L-Aspartate => 4-Phospho-L-aspartate. ATP + L-Aspartate <=> ADP + 4-Phospho-L-aspartate (R00480, EC 2.7.2.4). Catalysed by aspartate kinase: WCV66_01110, WCV66_10930, dapG (WCV66_19540).
- Sulfate => Adenylyl sulfate. ATP + Sulfate <=> Diphosphate + Adenylyl sulfate (R00529, EC 2.7.7.4). Catalysed by sulfate adenylyltransferase: sat (WCV66_20125), sat (WCV66_25495).
- Pyruvate + L-Aspartate 4-semialdehyde => (2S,4S)-4-Hydroxy-2,3,4,5-tetrahydrodipicolinate. L-Aspartate 4-semialdehyde + Pyruvate <=> (2S,4S)-4-Hydroxy-2,3,4,5-tetrahydrodipicolinate + H2O (R10147, EC 4.3.3.7). Catalysed by 4-hydroxy-tetrahydrodipicolinate synthase: WCV66_06875, dapA (WCV66_14855), dapA (WCV66_19535).
- (2S,4S)-4-Hydroxy-2,3,4,5-tetrahydrodipicolinate => 2,3,4,5-Tetrahydrodipicolinate. 2,3,4,5-Tetrahydrodipicolinate + NAD+ + H2O <=> (2S,4S)-4-Hydroxy-2,3,4,5-tetrahydrodipicolinate + NADH + H+ (R04198, EC 1.17.1.8). Catalysed by 4-hydroxy-tetrahydrodipicolinate reductase: dapB (WCV66_13510).
- (2S,4S)-4-Hydroxy-2,3,4,5-tetrahydrodipicolinate => 2,3,4,5-Tetrahydrodipicolinate. 2,3,4,5-Tetrahydrodipicolinate + NADP+ + H2O <=> (2S,4S)-4-Hydroxy-2,3,4,5-tetrahydrodipicolinate + NADPH + H+ (R04199, EC 1.17.1.8). Catalysed by 4-hydroxy-tetrahydrodipicolinate reductase: dapB.

[Other genes on the map]
- asd (WCV66_19545): (GenBank) aspartate-semialdehyde dehydrogenase [K00133; EC 1.2.1.11]
